Phosphatidylglycerol biosynthesis in Pediococcus stilesii

Class: Phospholipid metabolism. Proteins placed by automatic annotation (unreviewed entries).

Sub-pathway: phosphatidylglycerol from CDP-diacylglycerol
Step 1 of 2: CDP-diacylglycerol--glycerol-3-phosphate 1-phosphatidyltransferase (EC 2.7.8.5). Genes: IV81_GL001525 (A0A0R2KXX2)
  a CDP-1,2-diacyl-sn-glycerol + sn-glycerol 3-phosphate = a 1,2-diacyl-sn-glycero-3-phospho-(1'-sn-glycero-3'-phosphate) + CMP + H(+) [RHEA:12593]
